L-arabinan degradation in Christiangramia fulva

Class: Glycan metabolism. Proteins placed by automatic annotation (unreviewed entries).

Other members. Genes: C7S20_13680 (A0A2R3Z7M2)
